Organism: Zea mays
Source: MapMan bin assignment (PLAZA 5.0)

Genes assigned to this bin (1):
- LOC100284663 (diphthamide biosynthesis protein 1)

MapMan bin: Protein biosynthesis > translation elongation > eEF2 mRNA-translocation factor activity > regulatory eEF2 diphthamide-modification > diphthamide biosynthesis protein (DPH1)
Identifier: 17.5.2.2.1
Parent bin: Protein biosynthesis > translation elongation > eEF2 mRNA-translocation factor activity > regulatory eEF2 diphthamide-modification
